# One carbon pool by folate - Pelodiscus sinensis (Chinese soft-shelled turtle)
KEGG pathway pss00670
Organism: Pelodiscus sinensis (Chinese soft-shelled turtle) (Eukaryotes > Animals > Reptiles > Testudines)
Derived from the reference map by orthology, which does not show that the pathway is active here.
Class: Metabolism > Metabolism of cofactors and vitamins

## C1-unit interconversion, eukaryotes (module M00141, complete in this genome)
1) Tetrahydrofolate <=> 5,10-Methylenetetrahydrofolate. 5,10-Methylenetetrahydrofolate + Glycine + H2O <=> Tetrahydrofolate + L-Serine (R00945, EC 2.1.2.1). Catalysed by glycine hydroxymethyltransferase: SHMT1 (102445079).
2) 5,10-Methylenetetrahydrofolate <=> 5,10-Methenyltetrahydrofolate. 5,10-Methylenetetrahydrofolate + NADP+ <=> 5,10-Methenyltetrahydrofolate + NADPH (R01220, EC 1.5.1.5). Catalysed by methylenetetrahydrofolate dehydrogenase (NADP+) / methenyltetrahydrofolate cyclohydrolase / formyltetrahydrofolate synthetase: MTHFD1 (102452269). Alternatively: 5,10-Methylenetetrahydrofolate + NAD+ <=> 5,10-Methenyltetrahydrofolate + NADH (R01218, EC 1.5.1.15). Catalysed by methylenetetrahydrofolate dehydrogenase(NAD+) / 5,10-methenyltetrahydrofolate cyclohydrolase: MTHFD2 (102453272), MTHFD2L (102459482).
3) 5,10-Methenyltetrahydrofolate <=> 10-Formyltetrahydrofolate. 5,10-Methenyltetrahydrofolate + H2O <=> 10-Formyltetrahydrofolate + H+ (R01655, EC 3.5.4.9). Catalysed by methylenetetrahydrofolate dehydrogenase (NADP+) / methenyltetrahydrofolate cyclohydrolase / formyltetrahydrofolate synthetase: MTHFD1; methylenetetrahydrofolate dehydrogenase(NAD+) / 5,10-methenyltetrahydrofolate cyclohydrolase: MTHFD2, MTHFD2L.
4) 10-Formyltetrahydrofolate <=> Tetrahydrofolate. Tetrahydrofolate + Formate + ATP <=> ADP + Orthophosphate + 10-Formyltetrahydrofolate (R00943, EC 6.3.4.3). Catalysed by methylenetetrahydrofolate dehydrogenase (NADP+) / methenyltetrahydrofolate cyclohydrolase / formyltetrahydrofolate synthetase: MTHFD1; monofunctional C1-tetrahydrofolate synthase, mitochondrial: MTHFD1L (102448225).

## Methionine degradation (module M00035, complete in this genome)
1) L-Methionine => S-Adenosyl-L-methionine. Orthophosphate + Diphosphate + S-Adenosyl-L-methionine <=> ATP + L-Methionine + H2O (R00177, EC 2.5.1.6). Catalysed by S-adenosylmethionine synthetase: MAT2A (102450105), MAT1A (102455894), MAT2B (102458318), 102461913.
2) S-Adenosyl-L-methionine => S-Adenosyl-L-homocysteine. S-Adenosyl-L-methionine + DNA cytosine <=> S-Adenosyl-L-homocysteine + 5-Methylcytosine in DNA (R04858, EC 2.1.1.37). Catalysed by DNA (cytosine-5)-methyltransferase 1: DNMT1 (102458266).
3) S-Adenosyl-L-homocysteine => L-Homocysteine. S-Adenosyl-L-homocysteine + H2O <=> Adenosine + L-Homocysteine (R00192, EC 3.13.2.1). Catalysed by adenosylhomocysteinase: AHCY (102444081), AHCYL1 (102450732), AHCYL2 (102463233).
4) L-Serine + L-Homocysteine => L-Cystathionine. L-Serine + L-Homocysteine <=> L-Cystathionine + H2O (R01290, EC 4.2.1.22). Catalysed by cystathionine beta-synthase: 102444730, 102445047.

## Betaine biosynthesis, choline => betaine (module M00555, complete in this genome)
1) Choline => Betaine aldehyde. Choline + Acceptor <=> Betaine aldehyde + Reduced acceptor (R01025, EC 1.1.99.1). Catalysed by choline dehydrogenase: CHDH (102447520).
2) Betaine aldehyde => Betaine. Betaine aldehyde + NAD+ + H2O <=> Betaine + NADH + 2 H+ (R02565, EC 1.2.1.8). Catalysed by aldehyde dehydrogenase family 7 member A1: ALDH7A1 (102458471). Alternatively: Betaine aldehyde + NADP+ + H2O <=> Betaine + NADPH + 2 H+ (R02566, EC 1.2.1.8). Catalysed by aldehyde dehydrogenase family 7 member A1: ALDH7A1.

## Betaine metabolism, animals, betaine => glycine (module M00974, complete in this genome)
1) Betaine => N,N-Dimethylglycine. Betaine + L-Homocysteine <=> N,N-Dimethylglycine + L-Methionine (R02821, EC 2.1.1.5). Catalysed by betaine-homocysteine S-methyltransferase: 102445649.
2) N,N-Dimethylglycine => Sarcosine. N,N-Dimethylglycine + Tetrahydrofolate + Electron-transferring flavoprotein <=> Sarcosine + 5,10-Methylenetetrahydrofolate + Reduced electron-transferring flavoprotein (R01565, EC 1.5.8.4). Catalysed by dimethylglycine dehydrogenase: DMGDH (102445412).
3) Sarcosine => Glycine. Sarcosine + Tetrahydrofolate + Electron-transferring flavoprotein <=> Glycine + 5,10-Methylenetetrahydrofolate + Reduced electron-transferring flavoprotein (R00611, EC 1.5.8.3). Catalysed by sarcosine dehydrogenase: SARDH (102455800).

## Further reactions
L-Cystathionine => L-Cysteine. L-Cystathionine + H2O <=> L-Cysteine + Ammonia + 2-Oxobutanoate (R01001, EC 4.4.1.1). Catalysed by cystathionine gamma-lyase: CTH (102450482).
5-Methyltetrahydrofolate <=> Tetrahydrofolate. 5-Methyltetrahydrofolate + L-Homocysteine <=> Tetrahydrofolate + L-Methionine (R00946, EC 2.1.1.13). Catalysed by 5-methyltetrahydrofolate--homocysteine methyltransferase: MTR (102450101).
Tetrahydrofolate <=> 5,10-Methylenetetrahydrofolate. [Protein]-S8-aminomethyldihydrolipoyllysine + Tetrahydrofolate <=> Dihydrolipoylprotein + 5,10-Methylenetetrahydrofolate + Ammonia (R04125, EC 2.1.2.10). Catalysed by glycine cleavage system T protein (aminomethyltransferase): AMT (102451894).
5,10-Methylenetetrahydrofolate => 5-Methyltetrahydrofolate. 5-Methyltetrahydrofolate + NADP+ <=> 5,10-Methylenetetrahydrofolate + NADPH + H+ (R01224, EC 1.5.1.53). Catalysed by methylenetetrahydrofolate reductase (NADPH): MTHFR (102448267).
5,10-Methylenetetrahydrofolate <=> Dihydrofolate. dUMP + 5,10-Methylenetetrahydrofolate <=> Dihydrofolate + dTMP (R02101, EC 2.1.1.45). Catalysed by thymidylate synthase: TYMS (102447158).
Dihydrofolate <=> Tetrahydrofolate. Tetrahydrofolate + NAD+ <=> Dihydrofolate + NADH + H+ (R00936, EC 1.5.1.3). Catalysed by dihydrofolate reductase: DHFR (102450784).
Dihydrofolate <=> Tetrahydrofolate. Tetrahydrofolate + NADP+ <=> Dihydrofolate + NADPH + H+ (R00939, EC 1.5.1.3). Catalysed by dihydrofolate reductase: DHFR.
5,10-Methenyltetrahydrofolate => Folinic acid. Folinic acid <=> 5,10-Methenyltetrahydrofolate + H2O (R02300, EC 2.1.2.10). Catalysed by glycine cleavage system T protein (aminomethyltransferase): AMT.
Folinic acid => 5,10-Methenyltetrahydrofolate. ATP + Folinic acid + H+ <=> ADP + Orthophosphate + 5,10-Methenyltetrahydrofolate (R02301, EC 6.3.3.2). Catalysed by 5-formyltetrahydrofolate cyclo-ligase: MTHFS (102463970).
5,10-Methenyltetrahydrofolate <=> 5-Formiminotetrahydrofolate. 5-Formiminotetrahydrofolate + H+ <=> 5,10-Methenyltetrahydrofolate + Ammonia (R02302, EC 4.3.1.4). Catalysed by glutamate formiminotransferase / formiminotetrahydrofolate cyclodeaminase: FTCD (102463032).
5-Formiminotetrahydrofolate <=> Tetrahydrofolate. 5-Formiminotetrahydrofolate + L-Glutamate <=> Tetrahydrofolate + N-Formimino-L-glutamate (R02287, EC 2.1.2.5). Catalysed by glutamate formiminotransferase / formiminotetrahydrofolate cyclodeaminase: FTCD.
5,10-Methenyltetrahydrofolate => Tetrahydrofolate. 5'-Phosphoribosylglycinamide + 5,10-Methenyltetrahydrofolate + H2O <=> 5'-Phosphoribosyl-N-formylglycinamide + Tetrahydrofolate (R04326, EC 2.1.2.2). Catalysed by phosphoribosylamine--glycine ligase / phosphoribosylglycinamide formyltransferase / phosphoribosylformylglycinamidine cyclo-ligase: GART (102460115), 102461235.
Folinic acid => Tetrahydrofolate. Folinic acid + L-Glutamate <=> Tetrahydrofolate + N-Formyl-L-glutamate (R03189, EC 2.1.2.5). Catalysed by glutamate formiminotransferase / formiminotetrahydrofolate cyclodeaminase: FTCD.
10-Formyltetrahydrofolate => Tetrahydrofolate. 10-Formyltetrahydrofolate + NADP+ + H2O <=> Tetrahydrofolate + CO2 + NADPH + H+ (R00941, EC 1.5.1.6). Catalysed by formyltetrahydrofolate dehydrogenase: ALDH1L2 (102444892).
10-Formyltetrahydrofolate <=> Tetrahydrofolate. 10-Formyltetrahydrofolate + 5'-Phosphoribosylglycinamide <=> Tetrahydrofolate + 5'-Phosphoribosyl-N-formylglycinamide (R04325, EC 2.1.2.2). Catalysed by phosphoribosylamine--glycine ligase / phosphoribosylglycinamide formyltransferase / phosphoribosylformylglycinamidine cyclo-ligase: GART, 102461235.
10-Formyltetrahydrofolate <=> Tetrahydrofolate. 10-Formyltetrahydrofolate + 1-(5'-Phosphoribosyl)-5-amino-4-imidazolecarboxamide <=> Tetrahydrofolate + 1-(5'-Phosphoribosyl)-5-formamido-4-imidazolecarboxamide (R04560, EC 2.1.2.3). Catalysed by phosphoribosylaminoimidazolecarboxamide formyltransferase / IMP cyclohydrolase: ATIC (102463165).
Glycine + S-Adenosyl-L-methionine => Sarcosine + S-Adenosyl-L-homocysteine. S-Adenosyl-L-methionine + Glycine <=> S-Adenosyl-L-homocysteine + Sarcosine (R00367, EC 2.1.1.20). Catalysed by glycine N-methyltransferase: GNMT (102460961).
Folate => Tetrahydrofolate. Tetrahydrofolate + 2 NAD+ <=> Folate + 2 NADH + 2 H+ (R00937, EC 1.5.1.3). Catalysed by dihydrofolate reductase: DHFR.
Folate => Tetrahydrofolate. Tetrahydrofolate + 2 NADP+ <=> Folate + 2 NADPH + 2 H+ (R00940, EC 1.5.1.3). Catalysed by dihydrofolate reductase: DHFR.
Folate <=> Dihydrofolate. Dihydrofolate + NAD+ <=> Folate + NADH + H+ (R02235, EC 1.5.1.3). Catalysed by dihydrofolate reductase: DHFR.
Folate <=> Dihydrofolate. Dihydrofolate + NADP+ <=> Folate + NADPH + H+ (R02236, EC 1.5.1.3). Catalysed by dihydrofolate reductase: DHFR.

## Other genes on the map
GLDC (102451010): glycine dehydrogenase (decarboxylating), mitochondrial [K00281; EC 1.4.4.2]
DLD (102462504): dihydrolipoyl dehydrogenase, mitochondrial [K00382; EC 1.8.1.4]
GCSH (102458200): glycine cleavage system H protein, mitochondrial [K02437]

## Modules complete in this genome
Methionine degradation (M00035)
C1-unit interconversion, eukaryotes (M00141)
Cysteine biosynthesis, homocysteine + serine => cysteine (M00338)
Betaine biosynthesis, choline => betaine (M00555)
Glycine cleavage system (M00621)
Betaine metabolism, animals, betaine => glycine (M00974)
